Organism: Melittangium boletus DSM 14713. Proteins placed by automatic annotation (unreviewed entries).

Sub-pathway: 1-deoxy-D-xylulose 5-phosphate from D-glyceraldehyde 3-phosphate and pyruvate
Step 1 of 1: 1-deoxy-D-xylulose-5-phosphate synthase (EC 2.2.1.7). Genes: dxs (MEBOL_008009, A0A250IRY9)
  D-glyceraldehyde 3-phosphate + pyruvate + H(+) = 1-deoxy-D-xylulose 5-phosphate + CO2 [RHEA:12605]

Pathway: 1-deoxy-D-xylulose 5-phosphate biosynthesis (metabolic intermediate biosynthesis) in Melittangium boletus DSM 14713.
